L-threonine degradation via oxydo-reductase pathway in Agromyces fucosus

Class: Amino-acid degradation. Proteins placed by automatic annotation (unreviewed entries).

Sub-pathway: glycine from L-threonine
Step 2 of 2: glycine C-acetyltransferase (EC 2.3.1.29). Genes: kbl (ESP57_10085, A0A4V1QSR0)
  glycine + acetyl-CoA = (2S)-2-amino-3-oxobutanoate + CoA [RHEA:20736]
